Galactose metabolism in Pedococcus cremeus

Class: Carbohydrate metabolism. Proteins placed by automatic annotation (unreviewed entries).

Member: UDP-glucose--hexose-1-phosphate uridylyltransferase (EC 2.7.7.12). Genes: SAMN05216199_3449 (A0A1H9X733)
  alpha-D-galactose 1-phosphate + UDP-alpha-D-glucose = alpha-D-glucose 1-phosphate + UDP-alpha-D-galactose [RHEA:13989]
Member: UDP-glucose 4-epimerase (EC 5.1.3.2). Genes: SAMN05216199_0142 (A0A1H9XQR4)
  UDP-alpha-D-glucose = UDP-alpha-D-galactose [RHEA:22168]
